Organism: Rhodocyclus tenuis. Proteins placed by automatic annotation (unreviewed entries).

Sub-pathway: AMP from IMP
Step 1 of 2: adenylosuccinate synthase (EC 6.3.4.4). Genes: purA (GGD90_002011, A0A840FZT0)
  IMP + L-aspartate + GTP = N(6)-(1,2-dicarboxyethyl)-AMP + GDP + phosphate + 2 H(+) [RHEA:15753]
Step 2 of 2: adenylosuccinate lyase (EC 4.3.2.2). Genes: GGD90_002167 (A0A840GH07)
  N(6)-(1,2-dicarboxyethyl)-AMP = fumarate + AMP [RHEA:16853]
  (2S)-2-[5-amino-1-(5-phospho-beta-D-ribosyl)imidazole-4-carboxamido]succinate = 5-amino-1-(5-phospho-beta-D-ribosyl)imidazole-4-carboxamide + fumarate [RHEA:23920]

Pathway: AMP biosynthesis via de novo pathway (purine metabolism) in Rhodocyclus tenuis.
